# Cationic antimicrobial peptide (CAMP) resistance - Vibrio chaetopteri
KEGG pathway vck01503
Organism: Vibrio chaetopteri (Prokaryotes > Bacteria > other Gammaproteobacteria > Vibrio)
Projected from a reference pathway through KEGG orthologs, so not all of it need apply to this organism.
Class: Human Diseases > Drug resistance: antimicrobial

## Interactions and regulation (reference wiring, genes placed by orthology)
  cpxA activates PG915_15765 [cpxR].
  PG915_15765 [cpxR] induces expression of PG915_15500 [amiABC], PG915_17665 [ldtA_B_C_E], PG915_02930 [degP], PG915_00910 [dsbA] and PG915_12580 [PPIA].
  PG915_10500 [sapD] binds PG915_10490 [sapB].
  PG915_10505 [sapF] binds sapC.
  PG915_00560 [acrA] group (PG915_00560 [acrA], PG915_10920 [acrA], PG915_11700 [acrA], PG915_23220 [acrA], PG915_23825 [acrA]) binds vexH group (vexH, PG915_00565 [acrB], PG915_10925 [acrB], PG915_17805 [acrB], PG915_23215 [acrB], PG915_23820 [acrB]).
  The complex of PG915_00560 [acrA] group + vexH group binds tolC/PG915_08710 [tolC]/PG915_09295 [tolC].
  lpxA activates KDO2-lipid A.

## Genes
  arnB (PG915_06350): (GenBank) UDP-4-amino-4-deoxy-L-arabinose aminotransferase [K07806; EC 2.6.1.87]
  arnC (PG915_06355): (GenBank) undecaprenyl-phosphate 4-deoxy-4-formamido-L-arabinose transferase [K10012; EC 2.4.2.53]
  arnA (PG915_06360): (GenBank) bifunctional UDP-4-amino-4-deoxy-L-arabinose formyltransferase/UDP-glucuronic acid oxidase ArnA [K10011; EC 2.1.2.13, 1.1.1.305]
  arnD (PG915_06365): (GenBank) 4-deoxy-4-formamido-L-arabinose-phosphoundecaprenol deformylase [K13014; EC 3.5.1.-]
  arnT (PG915_06370): (GenBank) lipid IV(A) 4-amino-4-deoxy-L-arabinosyltransferase [K07264; EC 2.4.2.43]
  PG915_06375: 4-amino-4-deoxy-L-arabinose-phospho-UDP flippase [K12962]
  arnF (PG915_06380): (GenBank) 4-amino-4-deoxy-L-arabinose-phosphoundecaprenol flippase subunit ArnF [K12963]
  PG915_10490: ABC transporter permease [K19227]
  sapC (PG915_10495): (GenBank) putrescine export ABC transporter permease SapC [K19228]
  PG915_10500: oligopeptide/dipeptide ABC transporter ATP-binding protein [K19229]
  PG915_10505: ATP-binding cassette domain-containing protein [K19230]
  cpxA (PG915_15770): (GenBank) envelope stress sensor histidine kinase CpxA [K07640; EC 2.7.13.3]
  PG915_15765: response regulator [K07662]
  PG915_15500: LysM peptidoglycan-binding domain-containing protein [K01448; EC 3.5.1.28]
  PG915_17665: L,D-transpeptidase family protein [K19236]
  PG915_02930: Do family serine endopeptidase [K04771; EC 3.4.21.107]
  PG915_00910: thiol:disulfide interchange protein DsbA/DsbL [K03673; EC 1.8.4.15]
  PG915_12580: peptidylprolyl isomerase [K03767; EC 5.2.1.8]
  PG915_00560: efflux RND transporter periplasmic adaptor subunit [K03585]
  PG915_10920: efflux RND transporter periplasmic adaptor subunit [K03585]
  PG915_11700: efflux RND transporter periplasmic adaptor subunit [K03585]
  PG915_23220: efflux RND transporter periplasmic adaptor subunit [K03585]
  PG915_23825: efflux RND transporter periplasmic adaptor subunit [K03585]
  PG915_00565: multidrug efflux RND transporter permease subunit [K18138]
  PG915_10925: efflux RND transporter permease subunit [K18138]
  vexH (PG915_11695): (GenBank) vibriobactin export RND transporter permease subunit VexH [K18138]
  PG915_17805: efflux RND transporter permease subunit [K18138]
  PG915_23215: efflux RND transporter permease subunit [K18138]
  PG915_23820: efflux RND transporter permease subunit [K18138]
  tolC (PG915_02890): (GenBank) outer membrane channel protein TolC [K12340]
  PG915_08710: TolC family protein [K12340]
  PG915_09295: TolC family protein [K12340]
  lpxA (PG915_04310): (GenBank) acyl-ACP--UDP-N-acetylglucosamine O-acyltransferase [K00677; EC 2.3.1.129]
